Isoleucine, leucine, valine biosynthesis in Limosilactobacillus reuteri sub reuteri DSM 20016

Genome GCF_000016825.1 (Bacilli); 2 of 11 orthologous groups present.

- IlvB, Acetolactate synthase large subunit (COG0028; EC 2.2.1.6): LREU_RS00665 (WP_003669712.1, 559 aa), LREU_RS02580 (WP_011953416.1, 576 aa)
  2 pyruvate + H(+) = (2S)-2-acetolactate + CO2
- AspB, Alanine aminotransferase (COG0436; EC 2.6.1.2): LREU_RS00225 (WP_003669551.1, 395 aa), LREU_RS01820 (WP_011953399.1, 392 aa), LREU_RS03340 (WP_003668288.1, 394 aa), LREU_RS03990 (WP_003668123.1, 394 aa), LREU_RS06295 (WP_003668432.1, 393 aa), LREU_RS07280 (WP_003668681.1, 373 aa)
  L-alanine + 2-oxoglutarate = pyruvate + L-glutamate
Not found in this genome: IlvA (COG1171), IlvH (COG0440), IlvC (COG0059), IlvD (COG0129), LeuA (COG0119), LeuC (COG0065), LeuD (COG0066), IlvE (COG0115), TyrB (COG1448)
